Type III secretion system in Sulfitobacter indolifex DSM 14862

Genome GCF_022788655.1 (Alphaproteobacteria); 4 of 37 orthologous groups present.

- MltE, Lytic murein transglycosylase or regulatory protein (may contain LysM/invasin domain), includes type III secretion system proteins IagB/IpgF/YsaH (COG0741): DSM14862_RS04035 (WP_007119143.1, 271 aa), DSM14862_RS06565 (WP_040701522.1, 181 aa), DSM14862_RS09155 (WP_208855118.1, 161 aa), DSM14862_RS12900 (WP_007117699.1, 293 aa), DSM14862_RS15345 (WP_040700714.1, 651 aa), DSM14862_RS20735 (WP_007121041.1, 370 aa), DSM14862_RS20910 (WP_007120609.1, 370 aa), DSM14862_RS21370 (WP_007120678.1, 384 aa), DSM14862_RS21395 (WP_040701729.1, 206 aa)
- SctL, Flagellar biosynthesis/Type III secretion system stator protein FliH/YscL/OrgB/HrpE, SctL family (COG1317): DSM14862_RS12555 (WP_007117628.1, 218 aa)
- SctN, Flagellar biosynthesis/Type III secretion system ATPase FliI/YscN/InvC/EscN, SctN family (COG1157): DSM14862_RS12485 (WP_007117614.1, 446 aa)
- SctQ, Flagellar biosynthesis/Type III secretion system protein FliN/YscQ/SpaO/HrcQ, SctQ family (COG1886): DSM14862_RS12560 (WP_007117629.1, 154 aa)
Not found in this genome: FlgN (COG3418), LcrH (COG6021), LcrQ (COG6030), SctA (COG6009), SctB (COG6010), SctD (COG6011), SctE (COG5613), SctF (COG6012), SctG (COG3126), SctI (COG6013), SctJ (COG4669), SctK (COG6014), SctO (COG6015), SctP (COG6016), SctR (COG4790), SctS (COG4794), SctT (COG4791), SctU (COG4792), SctV (COG4789), SctW (COG6017), SycN (COG6023), TyeA (COG6024), YlqH (COG2257), YopE (COG6025), YopH (COG5599), YopM (COG4886), YopP (COG6026), YopR (COG6028), YopT (COG6029), YscB (COG6020), YscE (COG6019), YscG (COG6018), YscX (COG6022)
